A KEGG organism pathway
Organism: Corynebacterium renale (Prokaryotes > Bacteria > Actinomycetota > Corynebacterium)
Derived from the reference map by orthology, which does not show that the pathway is active here.

## Reaction sequence 1
Step 1: Acetyl-CoA <=> Acetyl phosphate. Acetyl-CoA + Orthophosphate <=> CoA + Acetyl phosphate (R00230, EC 2.3.1.8). Catalysed by phosphate acetyltransferase: eutD (NCTC7448_00490).
Step 2: Acetyl phosphate <=> Acetate. ATP + Acetate <=> ADP + Acetyl phosphate (R00315, EC 2.7.2.1). Catalysed by acetate kinase: ackA (NCTC7448_00489).

The pathway described above: Taurine and hypotaurine metabolism - Corynebacterium renale
KEGG pathway crl00430
Class: Metabolism > Metabolism of other amino acids

## Modules complete in this genome
- Phosphate acetyltransferase-acetate kinase pathway, acetyl-CoA => acetate (M00579)
